A KEGG organism pathway
Organism: Xanthomonas phaseoli (Prokaryotes > Bacteria > other Gammaproteobacteria > Xanthomonas)
Derived from the reference map by orthology, which does not show that the pathway is active here.

Reaction sequence 1:
Step 1: Sulfate <=> Adenylyl sulfate. ATP + Sulfate <=> Diphosphate + Adenylyl sulfate (R00529, EC 2.7.7.4). Catalysed by bifunctional enzyme CysN/CysC: cysN (XppCFBP6546_17620); sulfate adenylyltransferase subunit 2: cysD (XppCFBP6546_17615).
Step 2: Adenylyl sulfate => 3'-Phosphoadenylyl sulfate. ATP + Adenylyl sulfate <=> ADP + 3'-Phosphoadenylyl sulfate (R00509, EC 2.7.1.25). Catalysed by bifunctional enzyme CysN/CysC: cysN.
Step 3: 3'-Phosphoadenylyl sulfate => Sulfite. Thioredoxin + 3'-Phosphoadenylyl sulfate <=> Thioredoxin disulfide + Sulfite + Adenosine 3',5'-bisphosphate (R02021, EC 1.8.4.8). Catalysed by phosphoadenosine phosphosulfate reductase: XppCFBP6546P_17600 (XppCFBP6546_17600).
Step 4: Sulfite <=> Hydrogen sulfide. Hydrogen sulfide + 3 NADP+ + 3 H2O <=> Sulfite + 3 NADPH + 3 H+ (R00858, EC 1.8.1.2). Catalysed by sulfite reductase (NADPH) flavoprotein alpha-component: XppCFBP6546P_14290 (XppCFBP6546_14290), XppCFBP6546P_17610 (XppCFBP6546_17610), XppCFBP6546P_21165 (XppCFBP6546_21165); sulfite reductase (NADPH) hemoprotein beta-component: cysI (XppCFBP6546_17605).

Further reactions:
3-(Methylthio)propanoyl-CoA => 3-(Methylthio)acryloyl-CoA. 3-(Methylthio)propanoyl-CoA + Acceptor <=> 3-(Methylthio)acryloyl-CoA + Reduced acceptor (R11130, EC 1.3.99.41). Catalysed by 3-(methylsulfanyl)propanoyl-CoA dehydrogenase: XppCFBP6546P_19580 (XppCFBP6546_19580).
O-Acetyl-L-serine + Hydrogen sulfide => L-Cysteine. O-Acetyl-L-serine + Hydrogen sulfide <=> L-Cysteine + Acetate (R00897, EC 2.5.1.47). Catalysed by cysteine synthase: cysK (XppCFBP6546_17555).
3'-Phosphoadenylyl sulfate => Adenylyl sulfate. 3'-Phosphoadenylyl sulfate + H2O <=> Adenylyl sulfate + Orthophosphate (R00508, EC 3.1.3.7). Catalysed by 3'(2'), 5'-bisphosphate nucleotidase: cysQ (XppCFBP6546_20435).
O-Succinyl-L-homoserine + Hydrogen sulfide => Succinate + L-Homocysteine. O-Succinyl-L-homoserine + Hydrogen sulfide <=> L-Homocysteine + Succinate (R01288, EC 2.5.1.48). Catalysed by cystathionine gamma-synthase: XppCFBP6546P_20585 (XppCFBP6546_20585).
Thiosulfate => Sulfite. Thiosulfate + Cyanide ion <=> Sulfite + Thiocyanate (R01931, EC 2.8.1.1). Catalysed by thiosulfate/3-mercaptopyruvate sulfurtransferase: XppCFBP6546P_18210 (XppCFBP6546_18210).
L-Homoserine => O-Succinyl-L-homoserine. Succinyl-CoA + L-Homoserine <=> CoA + O-Succinyl-L-homoserine (R01777, EC 2.3.1.46). Catalysed by homoserine O-acetyltransferase/O-succinyltransferase: XppCFBP6546P_01360 (XppCFBP6546_01360), XppCFBP6546P_20580 (XppCFBP6546_20580).
Alkanesulfonate => Sulfite. Alkanesulfonate + Reduced FMN + Oxygen <=> Aldehyde + FMN + Sulfite + H2O (R07210, EC 1.14.14.5). Catalysed by FMN reductase: msuE (XppCFBP6546_10200).
Methanesulfonic acid => Sulfite. Methanesulfonic acid + Reduced FMN + Oxygen <=> FMN + Sulfite + H2O + Formaldehyde (R10206, EC 1.14.14.34, 1.14.14.5). Catalysed by FMN reductase: msuE.

Other genes on the map:
XppCFBP6546P_06385 (XppCFBP6546_06385): sulfate ABC transporter substrate-binding protein [K23163]
cysT (XppCFBP6546_06380): sulfate ABC transporter permease subunit CysT [K02046]
cysW (XppCFBP6546_06375): sulfate ABC transporter permease subunit CysW [K02047]
XppCFBP6546P_06370 (XppCFBP6546_06370): sulfate/molybdate ABC transporter ATP-binding protein [K02045; EC 7.3.2.3]
XppCFBP6546P_07290 (XppCFBP6546_07290): ABC transporter substrate-binding protein [K15553]
XppCFBP6546P_07300 (XppCFBP6546_07300): ABC transporter permease [K15554]
XppCFBP6546P_07295 (XppCFBP6546_07295): ABC transporter ATP-binding protein [K15555; EC 7.6.2.14]

This pathway is Sulfur metabolism - Xanthomonas phaseoli.
KEGG pathway xph00920
Class: Metabolism > Energy metabolism

Modules complete in this genome:
Assimilatory sulfate reduction, sulfate => H2S (M00176)
